Organism: Beta vulgaris subsp. vulgaris
Source: MapMan bin assignment (MapMan store resource 534)

Phosphometabolite transporter (5):
bv1_016650_zdjm, bv4_091630_zyoo, bv5_117240_yhsk, bv8_182550_kstq, bv8_200290_ujgk

Nucleotide sugar transporter (4):
bv1_012980_mjxa, bv8_194590_gutq, bv2_042770_keka, bv4_094300_oxcm

Nucleotide sugar transporter (4):
bv2_024440_eetw, bv3_061910_jaxy, bv5_101610_ghym, bv7_172890_rpre

Phosphometabolite transporter (1):
bv1_007660_nzjh

Nucleotide sugar transporter (7):
bv6_154120_fnqh, bv7_175770_ufry, bv5_117050_hsxn, bv2_042710_anzz, bv9_205250_smto, bv1_013310_eeiw, bv6_133560_aski

Nucleotide sugar transporter (4):
bv6_132580_zkyr, bv8_195400_mhad, bv7_176610_wytg, bv7_172480_gqia

Nucleotide sugar transporter (4):
bv1_019980_wexc, bv4_097050_zhzz, bv6_154380_aptd, bv7_174600_qjnr

Nucleotide sugar transporter (1):
bv_007280_kgpf

Nucleotide sugar transporter (2):
bv5_099380_mfuw, bv9_215780_myjq

Nucleotide sugar transporter (3):
bv8_193880_gnss, bv2_045240_joja, bv_012950_mytm

Nucleotide sugar transporter (1):
bv6_135130_jtuw

MapMan bin: Solute transport > carrier-mediated transport > DMT superfamily > NST-TPT group
Identifier: 24.2.1.1
Parent bin: Solute transport > carrier-mediated transport > DMT superfamily
Child terms with annotated genes: Solute transport > carrier-mediated transport > DMT superfamily > NST-TPT group > phosphometabolite transporter (TPT/PPT/GPT/XPT) (5); Solute transport > carrier-mediated transport > DMT superfamily > NST-TPT group > nucleotide sugar transporter (UAfT) (4); Solute transport > carrier-mediated transport > DMT superfamily > NST-TPT group > nucleotide sugar transporter (UUAT) (4); Solute transport > carrier-mediated transport > DMT superfamily > NST-TPT group > phosphometabolite transporter (KVAG) (1); Solute transport > carrier-mediated transport > DMT superfamily > NST-TPT group > nucleotide sugar transporter (URGT/UXT) (7); Solute transport > carrier-mediated transport > DMT superfamily > NST-TPT group > nucleotide sugar transporter (GONST1/2/3/4) (4); Solute transport > carrier-mediated transport > DMT superfamily > NST-TPT group > nucleotide sugar transporter (UTR1/5) (4); Solute transport > carrier-mediated transport > DMT superfamily > NST-TPT group > nucleotide sugar transporter (UTR6) (1); Solute transport > carrier-mediated transport > DMT superfamily > NST-TPT group > nucleotide sugar transporter (CSTLP) (2); Solute transport > carrier-mediated transport > DMT superfamily > NST-TPT group > nucleotide sugar transporter (UTR7) (3); Solute transport > carrier-mediated transport > DMT superfamily > NST-TPT group > nucleotide sugar transporter (ROCK) (1)
